A KEGG organism pathway
Organism: Pangasianodon hypophthalmus (striped catfish) (Eukaryotes > Animals > Fishes > Siluriformes)
Genes are placed on KEGG's reference pathway by orthology. The organism may not use every step.

## Reaction sequence 1
(1) alpha-D-Glucose => alpha-D-Glucose 6-phosphate. ATP + alpha-D-Glucose <=> ADP + alpha-D-Glucose 6-phosphate (R01786, EC 2.7.1.1, 2.7.1.2). Catalysed by hexokinase: hk1 (113542194), hkdc1 (113542204), hk2 (113536842); glucokinase: gck (113546126). Alternatively: alpha-D-Glucose + ADP <=> alpha-D-Glucose 6-phosphate + AMP (R09085, EC 2.7.1.147). Catalysed by ADP-dependent glucokinase: adpgk (113529880), adpgk2 (113538789).
(2) alpha-D-Glucose 6-phosphate <=> D-Fructose 6-phosphate (R13199, EC 5.3.1.9). Catalysed by glucose-6-phosphate isomerase: gpia (113529846), gpib (113534258).
(3) D-Fructose 6-phosphate => D-Fructose 1,6-bisphosphate. ATP + D-Fructose 6-phosphate <=> ADP + D-Fructose 1,6-bisphosphate (R00756, EC 2.7.1.11). Catalysed by 6-phosphofructokinase 1: pfkpa (113545444), pfkmb (113545834), pfklb (113536641), pfkla (113525929), pfkma (113530913).
(4) D-Fructose 1,6-bisphosphate <=> Glycerone phosphate + D-Glyceraldehyde 3-phosphate (R01068, EC 4.1.2.13). Catalysed by fructose-bisphosphate aldolase, class I: aldoca (113532583), aldoab (113527750), aldocb (113541568), aldob (113542790).
(5) Glycerone phosphate <=> D-Glyceraldehyde 3-phosphate. D-Glyceraldehyde 3-phosphate <=> Glycerone phosphate (R01015, EC 5.3.1.1). Catalysed by triosephosphate isomerase (TIM): tpi1b (113542491).
(6) D-Glyceraldehyde 3-phosphate <=> 3-Phospho-D-glyceroyl phosphate. D-Glyceraldehyde 3-phosphate + Orthophosphate + NAD+ <=> 3-Phospho-D-glyceroyl phosphate + NADH + H+ (R01061, EC 1.2.1.12). Catalysed by glyceraldehyde 3-phosphate dehydrogenase (phosphorylating): gapdh (113533894); glyceraldehyde-3-phosphate dehydrogenase (phosphorylating), spermatogenic: gapdhs (113533107).
(7) 3-Phospho-D-glyceroyl phosphate <=> 3-Phospho-D-glycerate. ATP + 3-Phospho-D-glycerate <=> ADP + 3-Phospho-D-glyceroyl phosphate (R01512, EC 2.7.2.3). Catalysed by phosphoglycerate kinase: pgk1 (113541644).
(8) 3-Phospho-D-glycerate <=> 2-Phospho-D-glycerate. 2-Phospho-D-glycerate <=> 3-Phospho-D-glycerate (R01518, EC 5.4.2.11). Catalysed by 2,3-bisphosphoglycerate-dependent phosphoglycerate mutase: pgam1b (113537430), pgam2 (113543109), pgam1a (113545796); bisphosphoglycerate/phosphoglycerate mutase: bpgm (113529410).
(9) 2-Phospho-D-glycerate <=> Phosphoenolpyruvate. 2-Phospho-D-glycerate <=> Phosphoenolpyruvate + H2O (R00658, EC 4.2.1.11). Catalysed by enolase 1/2/3: eno1b (113531047), eno1a (113530484), eno2 (113535216), 113531007, eno3 (113525451); enolase 4: eno4 (113545108).
(10) Phosphoenolpyruvate => Pyruvate. ATP + Pyruvate <=> ADP + Phosphoenolpyruvate (R00200, EC 2.7.1.40). Catalysed by pyruvate kinase: pklr (113525474), pkmb (113530218), pkma (113526399).

## Reaction sequence 2
(1) Oxaloacetate => Phosphoenolpyruvate. GTP + Oxaloacetate <=> GDP + Phosphoenolpyruvate + CO2 (R00431, EC 4.1.1.32). Catalysed by phosphoenolpyruvate carboxykinase (GTP): pck2 (113533807). Alternatively: ITP + Oxaloacetate <=> IDP + Phosphoenolpyruvate + CO2 (R00726, EC 4.1.1.32). Catalysed by phosphoenolpyruvate carboxykinase (GTP): pck2.
(2) Phosphoenolpyruvate <=> 2-Phospho-D-glycerate. Reaction R00658 (eno1b, eno1a, eno2, 113531007, eno3, eno4), as in step 9 of reaction sequence 1.
(3) 2-Phospho-D-glycerate <=> 3-Phospho-D-glycerate. Reaction R01518 (pgam1b, pgam2, pgam1a, bpgm), as in step 8 of reaction sequence 1.
(4) 3-Phospho-D-glycerate <=> 3-Phospho-D-glyceroyl phosphate. Reaction R01512 (pgk1), as in step 7 of reaction sequence 1.
(5) 3-Phospho-D-glyceroyl phosphate <=> D-Glyceraldehyde 3-phosphate. Reaction R01061 (gapdh, gapdhs), as in step 6 of reaction sequence 1.
(6) D-Glyceraldehyde 3-phosphate <=> Glycerone phosphate. Reaction R01015 (tpi1b), as in step 5 of reaction sequence 1.
(7) Glycerone phosphate + D-Glyceraldehyde 3-phosphate <=> D-Fructose 1,6-bisphosphate. Reaction R01068 (aldoca, aldoab, aldocb, aldob), as in step 4 of reaction sequence 1.
(8) D-Fructose 1,6-bisphosphate => D-Fructose 6-phosphate. D-Fructose 1,6-bisphosphate + H2O <=> D-Fructose 6-phosphate + Orthophosphate (R00762, EC 3.1.3.11). Catalysed by fructose-1,6-bisphosphatase I: fbp2 (113536879), 113537210, fbp1a (113536828).

## Reaction sequence 3
(1) Pyruvate + Thiamin diphosphate => 2-(alpha-Hydroxyethyl)thiamine diphosphate. Pyruvate + Thiamin diphosphate <=> 2-(alpha-Hydroxyethyl)thiamine diphosphate + CO2 (R00014, EC 1.2.4.1). Catalysed by pyruvate dehydrogenase E1 component subunit alpha: pdha1b (113541059); pyruvate dehydrogenase E1 component subunit beta: pdhb (113538090).
(2) 2-(alpha-Hydroxyethyl)thiamine diphosphate + Enzyme N6-(lipoyl)lysine <=> [Dihydrolipoyllysine-residue acetyltransferase] S-acetyldihydrolipoyllysine + Thiamin diphosphate (R03270, EC 1.2.4.1). Catalysed by pyruvate dehydrogenase E1 component subunit alpha: pdha1b; pyruvate dehydrogenase E1 component subunit beta: pdhb.
(3) [Dihydrolipoyllysine-residue acetyltransferase] S-acetyldihydrolipoyllysine <=> Acetyl-CoA + Enzyme N6-(dihydrolipoyl)lysine. Acetyl-CoA + Enzyme N6-(dihydrolipoyl)lysine <=> CoA + [Dihydrolipoyllysine-residue acetyltransferase] S-acetyldihydrolipoyllysine (R02569, EC 2.3.1.12). Catalysed by pyruvate dehydrogenase E2 component (dihydrolipoyllysine-residue acetyltransferase): dlat (113541625).
Alternative to steps 1-3: Pyruvate => Acetyl-CoA. Pyruvate + CoA + NAD+ <=> Acetyl-CoA + CO2 + NADH + H+ (R00209, EC 1.2.1.104). Catalysed by pyruvate dehydrogenase E1 component subunit alpha: pdha1b; pyruvate dehydrogenase E1 component subunit beta: pdhb; dihydrolipoyl dehydrogenase: dldh (113530056); pyruvate dehydrogenase E2 component (dihydrolipoyllysine-residue acetyltransferase): dlat.
(4) Enzyme N6-(dihydrolipoyl)lysine <=> Enzyme N6-(lipoyl)lysine. Enzyme N6-(dihydrolipoyl)lysine + NAD+ <=> Enzyme N6-(lipoyl)lysine + NADH + H+ (R07618, EC 1.8.1.4). Catalysed by dihydrolipoyl dehydrogenase: dldh.

## Further reactions
alpha-D-Glucose <=> beta-D-Glucose (R01602, EC 5.1.3.3). Catalysed by aldose 1-epimerase: galm (113539682).
beta-D-Glucose => beta-D-Glucose 6-phosphate. ATP + beta-D-Glucose <=> ADP + beta-D-Glucose 6-phosphate (R01600, EC 2.7.1.1, 2.7.1.2). Catalysed by hexokinase: hk1, hkdc1, hk2; glucokinase: gck.
beta-D-Glucose <=> beta-D-Glucose 6-phosphate. beta-D-Glucose + ADP <=> beta-D-Glucose 6-phosphate + AMP (R09086, EC 2.7.1.147). Catalysed by ADP-dependent glucokinase: adpgk, adpgk2.
alpha-D-Glucose 6-phosphate => alpha-D-Glucose. alpha-D-Glucose 6-phosphate + H2O <=> alpha-D-Glucose + Orthophosphate (R01788, EC 3.1.3.9). Catalysed by glucose-6-phosphatase: g6pc1a.2 (113527385), g6pc1a.1 (113527387), g6pc3 (113527164).
alpha-D-Glucose 6-phosphate <=> beta-D-Glucose 6-phosphate (R02739, EC 5.3.1.9). Catalysed by glucose-6-phosphate isomerase: gpia, gpib.
alpha-D-Glucose 6-phosphate <=> beta-D-Fructose 6-phosphate (R02740, EC 5.3.1.9). Catalysed by glucose-6-phosphate isomerase: gpia, gpib.
3-Phospho-D-glyceroyl phosphate <=> 2,3-Bisphospho-D-glycerate (R01662, EC 5.4.2.4). Catalysed by bisphosphoglycerate/phosphoglycerate mutase: bpgm.
2,3-Bisphospho-D-glycerate <=> 3-Phospho-D-glycerate. 2,3-Bisphospho-D-glycerate + Protein histidine <=> 3-Phospho-D-glycerate + Protein N(tau)-phospho-L-histidine (R01516, EC 5.4.2.11). Catalysed by bisphosphoglycerate/phosphoglycerate mutase: bpgm.
2,3-Bisphospho-D-glycerate => 2-Phospho-D-glycerate. 2,3-Bisphospho-D-glycerate + H2O <=> 2-Phospho-D-glycerate + Orthophosphate (R09532, EC 3.1.3.80). Catalysed by multiple inositol-polyphosphate phosphatase / 2,3-bisphosphoglycerate 3-phosphatase: minpp1b (113527108), 113547731.
Acetate => Acetyl-CoA. ATP + Acetate + CoA <=> AMP + Diphosphate + Acetyl-CoA (R00235, EC 6.2.1.1). Catalysed by acetyl-CoA synthetase: acss2 (113530278), acss2l (113533635), acss1 (113531493).
Acetaldehyde <=> Acetate. Acetaldehyde + NAD+ + H2O <=> Acetate + NADH + H+ (R00710, EC 1.2.1.3). Catalysed by aldehyde dehydrogenase (NAD+): aldh16a1 (113525299), aldh2 (113542536), 113532712, 113532713, aldh3a2b (113541532); aldehyde dehydrogenase family 9 member A1: aldh9a1a.1 (113534319), aldh9a1b (113540404); aldehyde dehydrogenase family 7 member A1: aldh7a1 (113543635).
Acetaldehyde <=> Acetate. Acetaldehyde + NADP+ + H2O <=> Acetate + NADPH + H+ (R00711, EC 1.2.1.5). Catalysed by aldehyde dehydrogenase (NAD(P)+): aldh3b1 (113528369).
(S)-Lactate <=> Pyruvate. (S)-Lactate + NAD+ <=> Pyruvate + NADH + H+ (R00703, EC 1.1.1.27). Catalysed by L-lactate dehydrogenase: ldha (113529757), ldhbb (113530011), ldhba (113531849).
Ethanol <=> Acetaldehyde. Ethanol + NADP+ <=> Acetaldehyde + NADPH + H+ (R00746, EC 1.1.1.2). Catalysed by alcohol dehydrogenase (NADP+): akr1a1b (113538367).
Ethanol <=> Acetaldehyde. Ethanol + NAD+ <=> Acetaldehyde + NADH + H+ (R00754, EC 1.1.1.1). Catalysed by S-(hydroxymethyl)glutathione dehydrogenase / alcohol dehydrogenase: 113524432, 113524435, adh5 (113547188), 113544755.
D-Glucose 1-phosphate <=> alpha-D-Glucose 6-phosphate (R00959, EC 5.4.2.2). Catalysed by phosphoglucomutase: 113539841, pgm1 (113535135); phosphoglucomutase / phosphopentomutase: pgm2 (113547379).

## Compounds on the reference map, across all species
Pyruvate; Acetyl-CoA; D-Glucose; Acetate; Oxaloacetate; Thiamin diphosphate; Phosphoenolpyruvate; Acetaldehyde; D-Fructose 6-phosphate; D-Glucose 1-phosphate; Glycerone phosphate; D-Glyceraldehyde 3-phosphate; (S)-Lactate; 3-Phospho-D-glycerate; beta-D-Glucose; 3-Phospho-D-glyceroyl phosphate; alpha-D-Glucose; D-Fructose 1,6-bisphosphate; Ethanol; 2-Phospho-D-glycerate; alpha-D-Glucose 6-phosphate; 2,3-Bisphospho-D-glycerate; beta-D-Glucose 6-phosphate; Salicin; 2-(alpha-Hydroxyethyl)thiamine diphosphate; Arbutin; Arbutin 6-phosphate; Salicin 6-phosphate; Enzyme N6-(lipoyl)lysine; Enzyme N6-(dihydrolipoyl)lysine; [Dihydrolipoyllysine-residue acetyltransferase] S-acetyldihydrolipoyllysine

Name of this pathway: Glycolysis / Gluconeogenesis - Pangasianodon hypophthalmus (striped catfish)
KEGG pathway phyp00010
Class: Metabolism > Carbohydrate metabolism

Glycolysis is the process of converting glucose into pyruvate and generating small amounts of ATP (energy) and NADH (reducing power). It is a central pathway that produces important precursor metabolites: six-carbon compounds of glucose-6P and fructose-6P and three-carbon compounds of glycerone-P, glyceraldehyde-3P, glycerate-3P, phosphoenolpyruvate, and pyruvate. Acetyl-CoA, another important precursor metabolite, is produced by oxidative decarboxylation of pyruvate. When the enzyme genes of this pathway are examined in completely sequenced genomes, the reaction steps of three-carbon compounds from glycerone-P to pyruvate form a conserved core module, which is found in almost all organisms and which sometimes contains operon structures in bacterial genomes. Gluconeogenesis is a synthesis pathway of glucose from noncarbohydrate precursors. It is essentially a reversal of glycolysis with minor variations of alternative paths.

## Modules complete in this genome
Glycolysis, core module involving three-carbon compounds (M00002)
Gluconeogenesis, oxaloacetate => fructose-6P (M00003)
Glycolysis (Embden-Meyerhof pathway), glucose => pyruvate (M00001)
Pyruvate oxidation, pyruvate => acetyl-CoA (M00307)

## Related pathways
Citrate cycle (TCA cycle); Pentose phosphate pathway; Starch and sucrose metabolism; Pyruvate metabolism; Propanoate metabolism
